# RNA processing > organelle machinery > pre-mRNA splicing > plastidial RNA splicing > group-II intron splicing > CRS2-CAF splicing factor complexes > component CRS2

Organism: Oropetium thomaeum
Source: MapMan bin assignment (PLAZA 5.0)

Genes assigned to this bin (1):
- Ot_Chr3_g07039

Identifier: 16.11.4.1.1.9.1
Parent bin: RNA processing > organelle machinery > pre-mRNA splicing > plastidial RNA splicing > group-II intron splicing > CRS2-CAF splicing factor complexes
